Purine nucleoside salvage in Natrialba hulunbeirensis JCM 10989

Class: Purine metabolism. Proteins placed by automatic annotation (unreviewed entries).

Member: purine-nucleoside phosphorylase (EC 2.4.2.1). Genes: C483_14410 (L9ZSS8)
  a purine D-ribonucleoside + phosphate = a purine nucleobase + alpha-D-ribose 1-phosphate [RHEA:19805]
